Ectopia Cordis
Mus musculus, Rat Genome Database disease ontology annotations

A rare developmental defect in which the heart is abnormally located partially or totally outside the THORAX. It is the result of defective fusion of the anterior chest wall. Depending on the location of the heart, ectopia cordis can be thoracic, thoracoabdominal, abdominal, and cervical.

Identifier: DOID:9005713
Parent terms: is a congenital heart disease
Evidence codes: ISO sequence orthology

Genes annotated directly (2):
- Gria3 (glutamate receptor, ionotropic, AMPA3 (alpha 3)): ISO from ClinVar PMID:25741868
- Myh7 (myosin, heavy polypeptide 7, cardiac muscle, beta): ISO from ClinVar PMID:25741868
